Protein biosynthesis > ribosome biogenesis > large ribosomal subunit (LSU) > LSU proteome > component eL15
Arabidopsis thaliana, MapMan bin assignment (MapMan store resource 532)

Identifier: 17.1.2.1.15
Parent bin: Protein biosynthesis > ribosome biogenesis > large ribosomal subunit (LSU) > LSU proteome

Genes assigned to this bin (2):
- AT4G16720 (Ribosomal protein L23/L15e family protein)
- AT4G17390 (Ribosomal protein L23/L15e family protein)
